D-Amino acid metabolism - Halobacterium hubeiense
KEGG pathway hhb00470
Organism: Halobacterium hubeiense (Prokaryotes > Archaea > Methanobacteriota > Halobacterium)
Projected from a reference pathway through KEGG orthologs, so not all of it need apply to this organism.
Class: Metabolism > Metabolism of other amino acids

## Reactions
* 2,5-Dioxopentanoate => 2-Oxoglutarate. 2,5-Dioxopentanoate + NADP+ + H2O <=> 2-Oxoglutarate + NADPH + H+ (R00264, EC 1.2.1.26). Catalysed by 2,5-dioxopentanoate dehydrogenase: Hhub_4009.
* D-Glutamine => D-Glutamate. D-Glutamine + H2O <=> D-Glutamate + Ammonia (R01579, EC 3.5.1.2). Catalysed by phosphoribosylformylglycinamidine synthase subunit PurQ / glutaminase: purQ (Hhub_3270).
* D-Glutamate => N-Acetyl-D-glutamate. D-Glutamate + Acetyl-CoA <=> N-Acetyl-D-glutamate + CoA (R13096, EC 2.3.1.-). Catalysed by D-glutamate N-acetyltransferase: Hhub_3004.
* N-Acetyl-D-glutamate <=> N-Acetyl-L-glutamate (R13097, EC 5.1.1.25). Catalysed by L-Ala-D/L-Glu epimerase / N-acetyl-D-glutamate racemase: Hhub_3005.
* LL-2,6-Diaminoheptanedioate <=> meso-2,6-Diaminoheptanedioate (R02735, EC 5.1.1.7). Catalysed by diaminopimelate epimerase: dapF (Hhub_1587).
* meso-2,6-Diaminoheptanedioate => L-Lysine. meso-2,6-Diaminoheptanedioate <=> L-Lysine + CO2 (R00451, EC 4.1.1.20). Catalysed by diaminopimelate decarboxylase: lysA (Hhub_1588).
